Organism: Nocardia pseudobrasiliensis. Proteins placed by automatic annotation (unreviewed entries).

Member: methylenetetrahydrofolate reductase (NADH) (EC 1.5.1.54); methylenetetrahydrofolate reductase [NAD(P)H] (EC 1.5.1.20). Genes: DFR76_115243 (A0A370HPV2), DFR76_106170 (A0A370I591)
  (6S)-5-methyl-5,6,7,8-tetrahydrofolate + NAD(+) = (6R)-5,10-methylene-5,6,7,8-tetrahydrofolate + NADH + H(+) [RHEA:19821]
Member: methylenetetrahydrofolate dehydrogenase (NADP(+)) (EC 1.5.1.5); methenyltetrahydrofolate cyclohydrolase (EC 3.5.4.9). Genes: folD (DFR76_10238, A0A370IC17)
  (6R)-5,10-methylene-5,6,7,8-tetrahydrofolate + NADP(+) = (6R)-5,10-methenyltetrahydrofolate + NADPH [RHEA:22812]
  (6R)-5,10-methenyltetrahydrofolate + H2O = (6R)-10-formyltetrahydrofolate + H(+) [RHEA:23700]

Pathway: tetrahydrofolate interconversion (one-carbon metabolism) in Nocardia pseudobrasiliensis.
